Organism: Ruegeria profundi. Proteins placed by automatic annotation (unreviewed entries).

Sub-pathway: L-tryptophan from chorismate
Step 1 of 5: anthranilate synthase (EC 4.1.3.27). Genes: trpE (AVO44_01160, A0A0X3U2D5)
  chorismate + L-glutamine = anthranilate + pyruvate + L-glutamate + H(+) [RHEA:21732]
Step 2 of 5: anthranilate phosphoribosyltransferase (EC 2.4.2.18). Genes: trpD (AVO44_01175, A0A0X3U1T1)
  N-(5-phospho-beta-D-ribosyl)anthranilate + diphosphate = 5-phospho-alpha-D-ribose 1-diphosphate + anthranilate [RHEA:11768]
Step 3 of 5: phosphoribosylanthranilate isomerase (EC 5.3.1.24). Genes: trpF (AVO44_13285, A0A0X3TSJ4)
  N-(5-phospho-beta-D-ribosyl)anthranilate = 1-(2-carboxyphenylamino)-1-deoxy-D-ribulose 5-phosphate [RHEA:21540]
Step 4 of 5: indole-3-glycerol-phosphate synthase (EC 4.1.1.48). Genes: trpC (AVO44_01180, A0A0X3U1P9)
  1-(2-carboxyphenylamino)-1-deoxy-D-ribulose 5-phosphate + H(+) = (1S,2R)-1-C-(indol-3-yl)glycerol 3-phosphate + CO2 + H2O [RHEA:23476]
Step 5 of 5: tryptophan synthase (EC 4.2.1.20). Genes: trpB (AVO44_13275, A0A0X3TSI7), trpA (AVO44_13245, A0A0X3TSP7)
  (1S,2R)-1-C-(indol-3-yl)glycerol 3-phosphate + L-serine = D-glyceraldehyde 3-phosphate + L-tryptophan + H2O [RHEA:10532]

Pathway: L-tryptophan biosynthesis (amino-acid biosynthesis) in Ruegeria profundi.
